Organism: Vigna angularis
Source: PlantRegMap
Method: promoter motif matches that lie in conserved elements or pass the FunTFBS conservation filter

Targets with a functional binding site (FunTFBS) (19):
Vang0022ss01640, Vang0045ss01510, Vang0103s00020, Vang0121s00760, Vang01g07670, Vang01g13760, Vang0309s00190, Vang03g03950, Vang03g12690, Vang05g05810, Vang05g08720, Vang06g07830, Vang06g19020, Vang07g01350, Vang07g02860, Vang07g05630, Vang07g07450, Vang08g04490, Vang11g06510

Targets with a motif in a conserved element (235):
Vang09g00770, Vang08g00810, Vang04g10070, Vang10g06680, Vang04g10890, Vang0016ss00080, Vang10g01130, Vang02g03890, Vang0789s00080, Vang05g06480, Vang0923s00010, Vang11g09010, Vang0452s00100, Vang09g05350, Vang0069ss02220, Vang11g06850, Vang03g03640, Vang0002ss00920, Vang01g18910, Vang04g00880, Vang0010ss00550, Vang06g07680, Vang0184s00200, Vang09g00640, Vang0084s00360,
Vang03g05180, Vang0013ss00950, Vang0017s01150, Vang0071ss00410, Vang06g22180, Vang06g01720, Vang06g06390, Vang0010ss02560, Vang04g13580, Vang01g05730, Vang0057s00580, Vang03g08610, Vang0033ss00390, Vang06g03120, Vang10g03600, Vang0162s00240, Vang04g11520, Vang0308s00250, Vang06g22560, Vang01g17900, Vang04g06990, Vang06g01270, Vang11g02820, Vang0021ss02180, Vang0021ss00020,
Vang0064ss00410, Vang0026ss00710, Vang0070s00260, Vang01g17050, Vang0121s00180, Vang0053ss00200, Vang02g07780, Vang04g13470, Vang0535s00070, Vang05g09300, Vang0064ss00020, Vang0032ss02420, Vang02g05560, Vang06g03540, Vang0620s00010, Vang11g00720, Vang06g02740, Vang02g00100, Vang02g02430, Vang07g04840, Vang0002ss01180, Vang01g06770, Vang0584s00020, Vang10g03750, Vang04g16350,
Vang06g10020, Vang0058ss00790, Vang03g17050, Vang06g23670, Vang0256s00130, Vang03g08490, Vang07g07110, Vang0065s00510, Vang05g09130, Vang0206s00010, Vang0069ss00300, Vang06g12870, Vang05g02940, Vang03g02870, Vang03g14390, Vang11g06570, Vang11g03400, Vang09g09110, Vang06g14260, Vang0263s00070, Vang07g01990, Vang0711s00030, Vang0254s00100, Vang11g16960, Vang0121s00320,
Vang0057s00380, Vang0022ss01290, Vang06g17020, Vang11g13310, Vang0112s00090, Vang04g12600, Vang10g06380, Vang11g12740, Vang0039ss00730, Vang0002ss00300, Vang0017s01090, Vang01g03330, Vang0198s00300, Vang11g08510, Vang0746s00050, Vang04g15340, Vang10g01250, Vang11g05710, Vang11g07660, Vang0228s00300, Vang07g00380, Vang07g05560, Vang06g13050, Vang0053ss00020, Vang03g03550,
Vang11g17800, Vang04g13370, Vang02g01060, Vang0045ss00870, Vang1097s00020, Vang11g01030, Vang0300s00020, Vang02g13400, Vang01g10660, Vang0069ss01420, Vang04g00270, Vang0121s00710, Vang09g03030, Vang07g04730, Vang01g11120, Vang06g13400, Vang02g14550, Vang08g01330, Vang04g05450, Vang0934s00040, Vang06g11070, Vang0029ss00290, Vang04g16450, Vang0537s00100, Vang0002ss01160,
Vang0021ss00540, Vang03g03800, Vang0076s00070, Vang10g00870, Vang05g00310, Vang08g04610, Vang09g03490, Vang11g10620, Vang0069ss01130, Vang03g15570, Vang0182s00590, Vang04g14660, Vang03g07620, Vang07g01160, Vang02g03590, Vang0069ss01760, Vang05g10380, Vang0370s00060, Vang0010ss00080, Vang11g01360, Vang11g04670, Vang04g06250, Vang08g02520, Vang0069ss00760, Vang0063ss00690,
Vang11g03600, Vang0204s00290, Vang0300s00040, Vang11g14700, Vang0005s00920, Vang02g08200, Vang03g09240, Vang0071ss01100, Vang0071ss00730, Vang0033ss00310, Vang0070s00460, Vang03g06960, Vang11g08760, Vang0319s00060, Vang07g08350, Vang10g02720, Vang0063ss00870, Vang06g05910, Vang05g01000, Vang11g10980, Vang07g04130, Vang0084s00240, Vang06g26000, Vang10g01710, Vang02g00200,
Vang0010ss01790, Vang0063ss01070, Vang0084s00280, Vang02g07830, Vang05g04020, Vang09g00350, Vang06g24840, Vang11g01480, Vang11g02160, Vang0915s00020, Vang03g12610, Vang11g14640, Vang11g03880, Vang10g03780, Vang04g01060, Vang04g02680, Vang0041ss00180, Vang03g09390, Vang05g02050, Vang0041s00520, Vang03g13330, Vang0022ss02490, Vang05g03630, Vang04g04930, Vang0300s00250,
Vang0057ss00020, Vang05g06630, Vang0112s00380, Vang0057s00570, Vang11g09070, Vang04g03430, Vang04g01730, Vang05g00940, Vang03g11880, Vang07g01390

Regulon: Vang0476s00010 targets
